Folate biosynthesis - Epidermidibacterium keratini
KEGG pathway eke00790
Organism: Epidermidibacterium keratini (Prokaryotes > Bacteria > Actinomycetota > Epidermidibacterium)
The steps and any description are KEGG's general ones. This genome's genes are matched to them by orthology.
Class: Metabolism > Metabolism of cofactors and vitamins

Tetrahydrofolate biosynthesis, GTP => THF (module M00126, partly present):
1. GTP => Formamidopyrimidine nucleoside triphosphate. GTP + H2O <=> Formamidopyrimidine nucleoside triphosphate (R00428, EC 3.5.4.16). Catalysed by GTP cyclohydrolase IA: folE (EK0264_12350).
2. Formamidopyrimidine nucleoside triphosphate => 2,5-Diaminopyrimidine nucleoside triphosphate. Formamidopyrimidine nucleoside triphosphate + H2O <=> 2,5-Diaminopyrimidine nucleoside triphosphate + Formate (R05046, EC 3.5.4.16). Catalysed by GTP cyclohydrolase IA: folE.
3. 2,5-Diaminopyrimidine nucleoside triphosphate <=> 2,5-Diamino-6-(5'-triphosphoryl-3',4'-trihydroxy-2'-oxopentyl)-amino-4-oxopyrimidine (R05048, EC 3.5.4.16). Catalysed by GTP cyclohydrolase IA: folE.
4. 2,5-Diamino-6-(5'-triphosphoryl-3',4'-trihydroxy-2'-oxopentyl)-amino-4-oxopyrimidine => 7,8-Dihydroneopterin 3'-triphosphate. 7,8-Dihydroneopterin 3'-triphosphate + H2O <=> 2,5-Diamino-6-(5'-triphosphoryl-3',4'-trihydroxy-2'-oxopentyl)-amino-4-oxopyrimidine (R04639, EC 3.5.4.16). Catalysed by GTP cyclohydrolase IA: folE.
5. 7,8-Dihydroneopterin 3'-triphosphate => Dihydroneopterin phosphate. Reaction R04638. No gene is listed for this step.
6. Dihydroneopterin phosphate => 7,8-Dihydroneopterin. Reaction R04621. No gene is listed for this step.
7. 7,8-Dihydroneopterin => 6-(Hydroxymethyl)-7,8-dihydropterin. 7,8-Dihydroneopterin <=> Glycolaldehyde + 6-(Hydroxymethyl)-7,8-dihydropterin (R03504, EC 4.1.2.25). Catalysed by 7,8-dihydroneopterin aldolase/epimerase/oxygenase: folB (EK0264_12360).
8. 6-(Hydroxymethyl)-7,8-dihydropterin => 6-Hydroxymethyl-7,8-dihydropterin diphosphate. ATP + 6-(Hydroxymethyl)-7,8-dihydropterin <=> AMP + 6-Hydroxymethyl-7,8-dihydropterin diphosphate (R03503, EC 2.7.6.3). Catalysed by 2-amino-4-hydroxy-6-hydroxymethyldihydropteridine diphosphokinase: folK (EK0264_12365).
9. From the product of step 7: 6-(Hydroxymethyl)-7,8-dihydropterin => Dihydropteroate. 6-(Hydroxymethyl)-7,8-dihydropterin + 4-Aminobenzoate <=> Dihydropteroate + H2O (R03066, EC 2.5.1.15). Catalysed by dihydropteroate synthase: folP (EK0264_04645), folP (EK0264_12355).
10. From the product of step 8: 6-Hydroxymethyl-7,8-dihydropterin diphosphate => Dihydropteroate. 6-Hydroxymethyl-7,8-dihydropterin diphosphate + 4-Aminobenzoate <=> Diphosphate + Dihydropteroate (R03067, EC 2.5.1.15). Catalysed by dihydropteroate synthase: folP.
11. Dihydropteroate => Dihydrofolate. ATP + Dihydropteroate + L-Glutamate <=> ADP + Orthophosphate + Dihydrofolate (R02237, EC 6.3.2.12, 6.3.2.17). Catalysed by dihydrofolate synthase / folylpolyglutamate synthase: EK0264_03150.
12. Dihydrofolate <=> Tetrahydrofolate. Tetrahydrofolate + NAD+ <=> Dihydrofolate + NADH + H+ (R00936, EC 1.5.1.3). Catalysed by dihydrofolate reductase: EK0264_17450. Alternatively: Tetrahydrofolate + NADP+ <=> Dihydrofolate + NADPH + H+ (R00939, EC 1.5.1.3). Catalysed by dihydrofolate reductase: EK0264_17450.

Further reactions:
* GTP => 2,5-Diamino-6-(5-phospho-D-ribosylamino)pyrimidin-4(3H)-one. GTP + 4 H2O <=> Formate + 2,5-Diamino-6-(5-phospho-D-ribosylamino)pyrimidin-4(3H)-one + 2 Orthophosphate (R00425, EC 3.5.4.25). Catalysed by 3,4-dihydroxy 2-butanone 4-phosphate synthase / GTP cyclohydrolase II: EK0264_00945.
* GTP => (8S)-3',8-Cyclo-7,8-dihydroguanosine 5'-triphosphate. GTP + S-Adenosyl-L-methionine + Reduced acceptor <=> (8S)-3',8-Cyclo-7,8-dihydroguanosine 5'-triphosphate + 5'-Deoxyadenosine + L-Methionine + Acceptor (R09394, EC 4.1.99.22). Catalysed by GTP 3',8-cyclase: moaA (EK0264_10815).
* (8S)-3',8-Cyclo-7,8-dihydroguanosine 5'-triphosphate => Precursor Z. (8S)-3',8-Cyclo-7,8-dihydroguanosine 5'-triphosphate + H2O <=> Precursor Z + Diphosphate (R11372, EC 4.6.1.17). Catalysed by cyclic pyranopterin monophosphate synthase: moaC (EK0264_14700).
* Adenylated molybdopterin => Molybdoenzyme molybdenum cofactor. Adenylated molybdopterin + Molybdate <=> Molybdoenzyme molybdenum cofactor + AMP + H2O (R09735, EC 2.10.1.1). Catalysed by molybdopterin molybdotransferase: EK0264_13360, EK0264_14710.
* 7,8-Dihydroneopterin => 7,8-Dihydroxanthopterin. 7,8-Dihydroneopterin + Oxygen <=> 7,8-Dihydroxanthopterin + Formate + Glycolaldehyde (R11037, EC 1.13.11.81). Catalysed by 7,8-dihydroneopterin aldolase/epimerase/oxygenase: folB.
* 7,8-Dihydroneopterin <=> 7,8-Dihydromonapterin (R11073, EC 5.1.99.8). Catalysed by 7,8-dihydroneopterin aldolase/epimerase/oxygenase: folB.
* Dihydrofolate <=> Folate. Dihydrofolate + NAD+ <=> Folate + NADH + H+ (R02235, EC 1.5.1.3). Catalysed by dihydrofolate reductase: EK0264_17450.
* Folate => Tetrahydrofolate. Tetrahydrofolate + 2 NAD+ <=> Folate + 2 NADH + 2 H+ (R00937, EC 1.5.1.3). Catalysed by dihydrofolate reductase: EK0264_17450.
* Tetrahydrofolate <=> THF-L-glutamate. ATP + Tetrahydrofolate + L-Glutamate <=> ADP + Orthophosphate + THF-L-glutamate (R00942, EC 6.3.2.17). Catalysed by dihydrofolate synthase / folylpolyglutamate synthase: EK0264_03150.
* Folate => Tetrahydrofolate. Tetrahydrofolate + 2 NADP+ <=> Folate + 2 NADPH + 2 H+ (R00940, EC 1.5.1.3). Catalysed by dihydrofolate reductase: EK0264_17450.
* Dihydrofolate <=> Folate. Dihydrofolate + NADP+ <=> Folate + NADPH + H+ (R02236, EC 1.5.1.3). Catalysed by dihydrofolate reductase: EK0264_17450.
* 4a-Hydroxytetrahydrobiopterin => Dihydrobiopterin. 4a-Hydroxytetrahydrobiopterin <=> Dihydrobiopterin + H2O (R04734, EC 4.2.1.96). Catalysed by 4a-hydroxytetrahydrobiopterin dehydratase: EK0264_05465.
* 7,8-Dihydrobiopterin => Tetrahydrobiopterin. Tetrahydrobiopterin + NADP+ <=> 7,8-Dihydrobiopterin + NADPH + H+ (R11765, EC 1.5.1.3). Catalysed by dihydrofolate reductase: EK0264_17450.
* Chorismate => 4-Amino-4-deoxychorismate. Chorismate + L-Glutamine <=> 4-Amino-4-deoxychorismate + L-Glutamate (R01716, EC 2.6.1.85). Catalysed by para-aminobenzoate synthetase component II: EK0264_09220.
* 4-Amino-4-deoxychorismate => 4-Aminobenzoate. 4-Amino-4-deoxychorismate <=> 4-Aminobenzoate + Pyruvate (R05553, EC 4.1.3.38). Catalysed by 4-amino-4-deoxychorismate lyase: EK0264_05725.
* THF-polyglutamate <=> THF-polyglutamate. ATP + THF-polyglutamate(n) + L-Glutamate <=> ADP + Orthophosphate + THF-polyglutamate(n+1) (R04241, EC 6.3.2.17). Catalysed by dihydrofolate synthase / folylpolyglutamate synthase: EK0264_03150.
